A KEGG organism pathway
Organism: Trachymyrmex cornetzi (Eukaryotes > Animals > Insects > Hymenoptera)
Projected from a reference pathway through KEGG orthologs, so not all of it need apply to this organism.
Only part of this genome's gene assignments is listed here.

Genes:
* Prosalpha6 (108761202): 20S proteasome subunit alpha 6 [K02725; EC 3.4.25.1]
* Prosalpha2 (108767949): 20S proteasome subunit alpha 2 [K02726; EC 3.4.25.1]
* Prosalpha7 (108765237): 20S proteasome subunit alpha 7 [K02727; EC 3.4.25.1]
* Prosalpha5 (108765136): 20S proteasome subunit alpha 5 [K02729; EC 3.4.25.1]
* 108770827: 20S proteasome subunit alpha 1 [K02730; EC 3.4.25.1]
* Prosalpha4 (108757614): 20S proteasome subunit alpha 4 [K02731; EC 3.4.25.1]
* Prosbeta6 (108764211): 20S proteasome subunit beta 6 [K02732; EC 3.4.25.1]
* 108763367: 20S proteasome subunit beta 4 [K02734; EC 3.4.25.1]
* Prosbeta3 (108765954): 20S proteasome subunit beta 3 [K02735; EC 3.4.25.1]
* Prosbeta7 (108761532): 20S proteasome subunit beta 7 [K02736; EC 3.4.25.1]
* Prosbeta5 (108760455): 20S proteasome subunit beta 5 [K02737; EC 3.4.25.1]
* Prosbeta1 (108767406): 20S proteasome subunit beta 1 [K02738; EC 3.4.25.1]
* Prosbeta2 (108760134): 20S proteasome subunit beta 2 [K02739; EC 3.4.25.1]
* Rpn10 (108764786): 26S proteasome regulatory subunit N10 [K03029]
* Rpn11 (108764485): 26S proteasome regulatory subunit N11 [K03030]
* Rpn12 (108770103): 26S proteasome regulatory subunit N12 [K03031]
* Rpn2 (108759367): 26S proteasome regulatory subunit N2 [K03032]
* Rpn3 (108758619): 26S proteasome regulatory subunit N3 [K03033]
* Rpn5 (108770706): 26S proteasome regulatory subunit N5 [K03035]
* Rpn6 (108769170): 26S proteasome regulatory subunit N6 [K03036]
* Rpn7 (108765009): 26S proteasome regulatory subunit N7 [K03037]
* Rpn8 (108758497): 26S proteasome regulatory subunit N8 [K03038]
* Rpn9 (108769198): 26S proteasome regulatory subunit N9 [K03039]
* Rpt1 (108766832): 26S proteasome regulatory subunit T1 [K03061]
* Rpt2 (108761457): 26S proteasome regulatory subunit T2 [K03062]
* Rpt3 (108767313): 26S proteasome regulatory subunit T3 [K03063]
* Rpt4 (108763460): 26S proteasome regulatory subunit T4 [K03064]
* Rpt5 (108761522): 26S proteasome regulatory subunit T5 [K03065]
* Rpn13 (108768334): 26S proteasome regulatory subunit N13 [K06691]
* REG (108769171): proteasome activator subunit 3 (PA28 gamma) [K06698]
* 108764020: proteasome activator subunit 4 [K06699]
* PI31 (108759001): proteasome inhibitor subunit 1 (PI31) [K06700]
* Sem1 (108767462): 26 proteasome complex subunit DSS1 [K10881]
* Pomp (108761113): proteasome maturation protein [K11599]

The pathway described above: Proteasome - Trachymyrmex cornetzi
KEGG pathway tcz03050
Class: Genetic Information Processing > Folding, sorting and degradation
